One subsystem of EMBL GEMs Fimbriimonas ginsengisoli Gsoil 348, a genome-scale metabolic model of Fimbriimonas ginsengisoli Gsoil 348: 9 reactions and 3 genes.
The model file names no subsystems; reactions are grouped by the subsystem or pathway that their identifiers have in BiGG, VMH, KEGG or MetaCyc, so a group may be only a fragment of its pathway.

1. Hydrolysis of galactomannan (extracellular)
   149 H2O + Galactomannan (n=600 repeat units mannose, alpha-1,4 man) -> 150 Galactomannan(n=4 repeat units mannose, alpha-1,4 man)  (extracellular space)
   Genes: WP_025229306.1

2. Hydrolysis of galactomannan (extracellular)
   99 H2O + Galactomannan (n=600 repeat units mannose, alpha-1,4 man) -> 100 Galactomannan(n=6 repeat units mannose, alpha-1,4 man)  (extracellular space)
   Genes: WP_025229306.1

3. Hydrolysis of galactomannan (extracellular)
   124 H2O + Galactomannan (n=600 repeat units mannose, alpha-1,4 man) -> 75 Galactomannan(n=4 repeat units mannose, alpha-1,4 man) + 50 Galactomannan(n=6 repeat units mannose, alpha-1,4 man)  (extracellular space)
   Genes: WP_025229306.1

4. Hydrolysis of glucomannan (extracellular)
   149 H2O + Glucomannan (n=600 repeat units, glc beta-1,4 man) -> 150 Glucomannan (n=4 repeat units, glc beta-1,4 man)  (extracellular space)
   Genes: WP_025225575.1 and WP_025229306.1

5. Hydrolysis of glucomannan (extracellular)
   99 H2O + Glucomannan (n=600 repeat units, glc beta-1,4 man) -> 100 Glucomannan (n=6 repeat units, glc beta-1,4 man)  (extracellular space)
   Genes: WP_025225575.1 and WP_025229306.1

6. Hydrolysis of glucomannan (extracellular)
   124 H2O + Glucomannan (n=600 repeat units, glc beta-1,4 man) -> 75 Glucomannan (n=4 repeat units, glc beta-1,4 man) + 50 Glucomannan (n=6 repeat units, glc beta-1,4 man)  (extracellular space)
   Genes: WP_025225575.1 and WP_025229306.1

7. Mannase
   H2O + Mannotetraose -> D-Mannose + Mannotriose (beta-1,4)  (cytosol)
   Genes: WP_025226188.1

8. Mannase
   H2O + Mannotriose (beta-1,4) -> D-Mannose + Mannobiose (beta-1,4)  (cytosol)
   Genes: WP_025226188.1

9. Mannase
   H2O + Mannobiose (beta-1,4) -> 2 D-Mannose  (cytosol)
   Genes: WP_025226188.1

Subsystem: Mannan Metabolism